Glycerolipid metabolism in Columba livia

Class: Lipid metabolism. Proteins placed by automatic annotation (unreviewed entries).

Member: diacylglycerol kinase (ATP) (EC 2.7.1.107); ceramide kinase (EC 2.7.1.138); acylglycerol kinase (EC 2.7.1.94). Genes: AGK (A306_00004527, R7VNB8)
  a 1,2-diacyl-sn-glycerol + ATP = a 1,2-diacyl-sn-glycero-3-phosphate + ADP + H(+) [RHEA:10272]
  1,2-di-(9Z-octadecenoyl)-sn-glycerol + ATP = 1,2-di-(9Z-octadecenoyl)-sn-glycero-3-phosphate + ADP + H(+) [RHEA:40327]
  1-(9Z-octadecenoyl)-sn-glycerol + ATP = 1-(9Z-octadecenoyl)-sn-glycero-3-phosphate + ADP + H(+) [RHEA:41079]
  a 2-acylglycerol + ATP = a 2-acyl-sn-glycerol 3-phosphate + ADP + H(+) [RHEA:39847]
  a 1-acyl-sn-glycerol + ATP = a 1-acyl-sn-glycero-3-phosphate + ADP + H(+) [RHEA:33747]
  1-(5Z,8Z,11Z,14Z-eicosatetraenoyl)-sn-glycerol + ATP = 1-(5Z,8Z,11Z,14Z-eicosatetraenoyl)-sn-glycero-3-phosphate + ADP + H(+) [RHEA:43328]
  an N-acylsphing-4-enine + ATP = an N-acylsphing-4-enine 1-phosphate + ADP + H(+) [RHEA:17929]
  1-hexadecanoyl-sn-glycerol + ATP = 1-hexadecanoyl-sn-glycero-3-phosphate + ADP + H(+) [RHEA:43308]
  N-(hexanoyl)sphing-4-enine + ATP = N-hexanoylsphing-4-enine 1-phosphate + ADP + H(+) [RHEA:43312]
  2-(5Z,8Z,11Z,14Z-eicosatetraenoyl)-glycerol + ATP = 2-(5Z,8Z,11Z,14Z-eicosatetraenoyl)-sn-glycero-3-phosphate + ADP + H(+) [RHEA:43316]
  a monoacylglycerol + ATP = a monoacyl-sn-glycero-3-phosphate + ADP + H(+) [RHEA:19293]
Member: diacylglycerol kinase (ATP) (EC 2.7.1.107). Genes: DGKD (A306_00010590, A0A2I0LTS1), DGKH (A306_00003191, A0A2I0MSN2)
  1,2-di-(9Z-octadecenoyl)-sn-glycerol + ATP = 1,2-di-(9Z-octadecenoyl)-sn-glycero-3-phosphate + ADP + H(+) [RHEA:40327]
  a 1,2-diacyl-sn-glycerol + ATP = a 1,2-diacyl-sn-glycero-3-phosphate + ADP + H(+) [RHEA:10272]
Member: diacylglycerol kinase (ATP) (EC 2.7.1.107); alkylglycerol kinase (EC 2.7.1.93). Genes: DGKQ (A306_00009891, A0A2I0M5D1)
  1,2-di-(9Z-octadecenoyl)-sn-glycerol + ATP = 1,2-di-(9Z-octadecenoyl)-sn-glycero-3-phosphate + ADP + H(+) [RHEA:40327]
  a 1,2-diacyl-sn-glycerol + ATP = a 1,2-diacyl-sn-glycero-3-phosphate + ADP + H(+) [RHEA:10272]
  1-octadecanoyl-2-(5Z,8Z,11Z,14Z-eicosatetraenoyl)-sn-glycerol + ATP = 1-octadecanoyl-2-(5Z,8Z,11Z,14Z-eicosatetraenoyl)-sn-glycero-3-phosphate + ADP + H(+) [RHEA:40323]
  1-O-hexadecyl-sn-glycerol + ATP = 1-O-hexadecyl-sn-glycero-3-phosphate + ADP + H(+) [RHEA:41672]
  a 1-O-alkyl-sn-glycerol + ATP = a 1-O-alkyl-sn-glycero-3-phosphate + ADP + H(+) [RHEA:16937]
  1-O-hexadecyl-2-acetyl-sn-glycerol + ATP = 1-O-hexadecyl-2-acetyl-sn-glycero-3-phosphate + ADP + H(+) [RHEA:41676]
  1-O-alkyl-2-acyl-sn-glycerol + ATP = 1-O-alkyl-2-acyl-sn-glycero-3-phosphate + ADP + H(+) [RHEA:44072]
Member: diacylglycerol kinase (ATP) (EC 2.7.1.107). Genes: DGKG (A306_00010233, A0A2I0LUQ6), DGKB (A306_00002618, A0A2I0MR07)
  1,2-di-(9Z-octadecenoyl)-sn-glycerol + ATP = 1,2-di-(9Z-octadecenoyl)-sn-glycero-3-phosphate + ADP + H(+) [RHEA:40327]
  a 1,2-diacyl-sn-glycerol + ATP = a 1,2-diacyl-sn-glycero-3-phosphate + ADP + H(+) [RHEA:10272]
  1-octadecanoyl-2-(5Z,8Z,11Z,14Z-eicosatetraenoyl)-sn-glycerol + ATP = 1-octadecanoyl-2-(5Z,8Z,11Z,14Z-eicosatetraenoyl)-sn-glycero-3-phosphate + ADP + H(+) [RHEA:40323]
  1,2-didecanoyl-sn-glycerol + ATP = 1,2-didecanoyl-sn-glycero-3-phosphate + ADP + H(+) [RHEA:43428]
Member: diacylglycerol kinase (ATP) (EC 2.7.1.107); alkylglycerol kinase (EC 2.7.1.93). Genes: DGKZ (A306_00001926, A0A2I0MPC6)
  1,2-di-(9Z-octadecenoyl)-sn-glycerol + ATP = 1,2-di-(9Z-octadecenoyl)-sn-glycero-3-phosphate + ADP + H(+) [RHEA:40327]
  a 1,2-diacyl-sn-glycerol + ATP = a 1,2-diacyl-sn-glycero-3-phosphate + ADP + H(+) [RHEA:10272]
  1-octadecanoyl-2-(5Z,8Z,11Z,14Z-eicosatetraenoyl)-sn-glycerol + ATP = 1-octadecanoyl-2-(5Z,8Z,11Z,14Z-eicosatetraenoyl)-sn-glycero-3-phosphate + ADP + H(+) [RHEA:40323]
  1,2-didecanoyl-sn-glycerol + ATP = 1,2-didecanoyl-sn-glycero-3-phosphate + ADP + H(+) [RHEA:43428]
  1-O-hexadecyl-sn-glycerol + ATP = 1-O-hexadecyl-sn-glycero-3-phosphate + ADP + H(+) [RHEA:41672]
  1-O-hexadecyl-2-acetyl-sn-glycerol + ATP = 1-O-hexadecyl-2-acetyl-sn-glycero-3-phosphate + ADP + H(+) [RHEA:41676]
  a 1-O-alkyl-sn-glycerol + ATP = a 1-O-alkyl-sn-glycero-3-phosphate + ADP + H(+) [RHEA:16937]
  1-O-alkyl-2-acyl-sn-glycerol + ATP = 1-O-alkyl-2-acyl-sn-glycero-3-phosphate + ADP + H(+) [RHEA:44072]
  1-O-hexadecyl-2-(5Z,8Z,11Z,14Z-eicosatetraenoyl)-sn-glycerol + ATP = 1-O-hexadecyl-2-(5Z,8Z,11Z,14Z-eicosatetraenoyl)-sn-glycero-3-phosphate + ADP + H(+) [RHEA:40403]
  1-hexadecanoyl-2-(9Z-octadecenoyl)-sn-glycerol + ATP = 1-hexadecanoyl-2-(9Z-octadecenoyl)-sn-glycero-3-phosphate + ADP + H(+) [RHEA:43416]
  1-O-hexadecyl-2-(9Z-octadecenoyl)-sn-glycerol + ATP = 1-O-hexadecyl-2-(9Z-octadecenoyl)-sn-glycero-3-phosphate + ADP + H(+) [RHEA:40407]
  1,2-di-(5Z,8Z,11Z,14Z)-eicosatetraenoyl-sn-glycerol + ATP = 1,2-di-(5Z,8Z,11Z,14Z)-eicosatetraenoyl-sn-glycero-3-phosphate + ADP + H(+) [RHEA:40351]
  1-eicosanoyl-2-(5Z,8Z,11Z,14Z)-eicosatetraenoyl-sn-glycerol + ATP = 1-eicosanoyl-2-(5Z,8Z,11Z,14Z)-eicosatetraenoyl-sn-glycero-3-phosphate + ADP + H(+) [RHEA:40331]
  1-hexadecanoyl-2-(5Z,8Z,11Z,14Z-eicosatetraenoyl)-sn-glycerol + ATP = 1-hexadecanoyl-2-(5Z,8Z,11Z,14Z-eicosatetraenoyl)-sn-glycero-3-phosphate + ADP + H(+) [RHEA:40335]
  1,2-ditetradecanoyl-sn-glycerol + ATP = 1,2-ditetradecanoyl-sn-glycero-3-phosphate + ADP + H(+) [RHEA:43444]
  1-octadecanoyl-2-(9Z-octadecenoyl)-sn-glycerol + ATP = 1-octadecanoyl-2-(9Z-octadecenoyl)-sn-glycero-3-phosphate + ADP + H(+) [RHEA:43424]
  1-octadecanoyl-2-(4Z,7Z,10Z,13Z,16Z,19Z-docosahexaenoyl)-sn-glycerol + ATP = 1-octadecanoyl-2-(4Z,7Z,10Z,13Z,16Z,19Z-docosahexaenoyl)-sn-glycero-3-phosphate + ADP + H(+) [RHEA:40359]
  1-(9Z-octadecenoyl)-2-hexadecanoyl-sn-glycerol + ATP = 1-(9Z)-octadecenoyl-2-hexadecanoyl-sn-glycero-3-phosphate + ADP + H(+) [RHEA:43420]
Member: diacylglycerol kinase (ATP) (EC 2.7.1.107). Genes: DGKE (A306_00006307, A0A2I0M7I9)
  1,2-di-(9Z-octadecenoyl)-sn-glycerol + ATP = 1,2-di-(9Z-octadecenoyl)-sn-glycero-3-phosphate + ADP + H(+) [RHEA:40327]
  a 1,2-diacyl-sn-glycerol + ATP = a 1,2-diacyl-sn-glycero-3-phosphate + ADP + H(+) [RHEA:10272]
  1-octadecanoyl-2-(9Z,12Z)-octadecadienoyl-sn-glycerol + ATP = 1-octadecanoyl-2-(9Z,12Z-octadecadienoyl)-sn-glycero-3-phosphate + ADP + H(+) [RHEA:40339]
  1-eicosanoyl-2-(5Z,8Z,11Z,14Z)-eicosatetraenoyl-sn-glycerol + ATP = 1-eicosanoyl-2-(5Z,8Z,11Z,14Z)-eicosatetraenoyl-sn-glycero-3-phosphate + ADP + H(+) [RHEA:40331]
  1-hexadecanoyl-2-(5Z,8Z,11Z,14Z-eicosatetraenoyl)-sn-glycerol + ATP = 1-hexadecanoyl-2-(5Z,8Z,11Z,14Z-eicosatetraenoyl)-sn-glycero-3-phosphate + ADP + H(+) [RHEA:40335]
  1,2-di-(5Z,8Z,11Z,14Z)-eicosatetraenoyl-sn-glycerol + ATP = 1,2-di-(5Z,8Z,11Z,14Z)-eicosatetraenoyl-sn-glycero-3-phosphate + ADP + H(+) [RHEA:40351]
  1,2-di-(9Z,12Z-octadecadienoyl)-sn-glycerol + ATP = 1,2-di-(9Z,12Z-octadecadienoyl)-sn-glycero-3-phosphate + ADP + H(+) [RHEA:40355]
